L-arabinan degradation in Aspergillus mulundensis

Class: Glycan metabolism. Proteins placed by automatic annotation (unreviewed entries).

Other members. Genes: DSM5745_09255 (A0A3D8R018), DSM5745_09244 (A0A3D8R0A3), DSM5745_06352 (A0A3D8RQW6), DSM5745_05040 (A0A3D8S5A3), DSM5745_05165 (A0A3D8S5Q4), DSM5745_03411 (A0A3D8SK98), DSM5745_02039 (A0A3D8SVG4), DSM5745_00135 (A0A3D8T2N4)
